Selenocysteinyl-tRNA(Sec) biosynthesis in Saccharopolyspora karakumensis

Class: Aminoacyl-tRNA biosynthesis. Proteins placed by automatic annotation (unreviewed entries).

Sub-pathway: L-seryl-tRNA(Sec) from L-serine and tRNA(Sec)
Step 1 of 1: serine--tRNA ligase (EC 6.1.1.11). Genes: serS (E1202_09235, A0A4R5C0R5)
  tRNA(Ser) + L-serine + ATP = L-seryl-tRNA(Ser) + AMP + diphosphate + H(+) [RHEA:12292]
  tRNA(Sec) + L-serine + ATP = L-seryl-tRNA(Sec) + AMP + diphosphate + H(+) [RHEA:42580]

Sub-pathway: selenocysteinyl-tRNA(Sec) from L-seryl-tRNA(Sec) (bacterial route)
Step 1 of 1: L-seryl-tRNA(Sec) selenium transferase (EC 2.9.1.1). Genes: selA (E1202_29995, A0A4R5B4P1)
  L-seryl-tRNA(Sec) + selenophosphate + H(+) = L-selenocysteinyl-tRNA(Sec) + phosphate [RHEA:22728]
